Pathway: Glycosphingolipid biosynthesis - globo and isoglobo series - Dasypus novemcinctus (nine-banded armadillo)
KEGG pathway dnm00603
Organism: Dasypus novemcinctus (nine-banded armadillo) (Eukaryotes > Animals > Mammals > other Eutheria)
The steps and any description are KEGG's general ones. This genome's genes are matched to them by orthology.
Class: Metabolism > Glycan biosynthesis and metabolism

## Glycosphingolipid biosynthesis, globo-series, LacCer => Gb4Cer (module M00068, complete in this genome)
(1) Lactosylceramide => Globotriaosylceramide. UDP-D-galactose + Lactosylceramide <=> UDP + Globotriaosylceramide (R05960, EC 2.4.1.228). Catalysed by lactosylceramide 4-alpha-galactosyltransferase: A4GALT (101434316).
(2) Globotriaosylceramide => Globoside. UDP-N-acetyl-D-galactosamine + Globotriaosylceramide <=> UDP + Globoside (R05962, EC 2.4.1.79). Catalysed by galactosylgalactosylglucosylceramide beta-D-acetylgalactosaminyltransferase: B3GALNT1 (101433163).

## Further reactions
Lactosylceramide => iGb3-Cer. UDP-D-galactose + Lactosylceramide <=> UDP + iGb3-Cer (R11320, EC 2.4.1.87). Catalysed by alpha-1,3-galactosyltransferase 2: A3GALT2 (101421783).
iGb3-Cer => iGb4-Cer. UDP-N-acetyl-D-galactosamine + iGb3-Cer <=> UDP + iGb4-Cer (R11321, EC 2.4.1.79). Catalysed by galactosylgalactosylglucosylceramide beta-D-acetylgalactosaminyltransferase: B3GALNT1.
iGb4-Cer => (Gal)2 (GalNAc)2 (Glc)1 (Cer)1. UDP-N-acetyl-D-galactosamine + iGb4-Cer <=> UDP + G02977 (R11322, EC 2.4.1.88). Catalysed by globoside alpha-N-acetylgalactosaminyltransferase: GBGT1 (101413632).
Globotriaosylceramide => Lactosylceramide. H2O + Globotriaosylceramide <=> D-Galactose + Lactosylceramide (R05961, EC 3.2.1.22). Catalysed by alpha-galactosidase: GLA (101426440).
Globoside => Globotriaosylceramide. H2O + Globoside <=> N-Acetyl-D-galactosamine + Globotriaosylceramide (R05963, EC 3.2.1.52). Catalysed by hexosaminidase: HEXB (101414413), HEXA (101433892).
Globoside => Galactosylgloboside. UDP-D-galactose + Globoside <=> UDP + Galactosylgloboside (R05964, EC 2.4.1.-). Catalysed by beta-1,3-galactosyltransferase 5: B3GALT5 (101412234), B3GALT5 (101445349).
(Gal)4 (GalNAc)1 (Glc)1 (GlcNAc)1 (Cer)1 => (Gal)4 (GalNAc)1 (Glc)1 (GlcNAc)1 (LFuc)1 (Cer)1. GDP-L-fucose + G00103 <=> GDP + G00104 (R05904, EC 2.4.1.152). Catalysed by 4-galactosyl-N-acetylglucosaminide 3-alpha-L-fucosyltransferase: FUT9 (101443516).
Galactosylgloboside => Monosialylgalactosylgloboside. CMP-N-acetylneuraminate + Galactosylgloboside <=> CMP + Monosialylgalactosylgloboside (R05967, EC 2.4.3.2). Catalysed by beta-galactoside alpha-2,3-sialyltransferase (sialyltransferase 4A): ST3GAL1 (101439342); beta-galactoside alpha-2,3-sialyltransferase (sialyltransferase 4B): ST3GAL2 (101420797).
Monosialylgalactosylgloboside => V3(NeuAc)2-Gb5Cer. Monosialylgalactosylgloboside + CMP-N-acetylneuraminate <=> V3(NeuAc)2-Gb5Cer + CMP (R13175, EC 2.4.3.8). Catalysed by alpha-N-acetylneuraminate alpha-2,8-sialyltransferase (sialyltransferase 8A): ST8SIA1 (101439062).
Galactosylgloboside => Globo-H. GDP-L-fucose + Galactosylgloboside <=> GDP + Globo-H (R05968, EC 2.4.1.69). Catalysed by galactoside 2-L-fucosyltransferase 1/2: 101422926, FUT1 (101443440), FUT2 (101444337).
Globo-H => Globo-A. Globo-H + UDP-N-acetyl-D-galactosamine <=> Globo-A + UDP (R13171, EC 2.4.1.40). Catalysed by histo-blood group ABO system transferase: 101413351.
Globo-H => Globo-B. Globo-H + UDP-D-galactose <=> Globo-B + UDP (R13172, EC 2.4.1.37). Catalysed by histo-blood group ABO system transferase: 101413351.
Globoside => Forssman antigen. UDP-N-acetyl-D-galactosamine + Globoside <=> UDP + Forssman antigen (R05965, EC 2.4.1.88). Catalysed by globoside alpha-N-acetylgalactosaminyltransferase: GBGT1.
Forssman antigen => Globoside. H2O + Forssman antigen <=> N-Acetyl-D-galactosamine + Globoside (R05966, EC 3.2.1.49). Catalysed by alpha-N-acetylgalactosaminidase: NAGA (101412227).
Globoside => IV4-alpha-Gal-Gb4Cer. UDP-D-galactose + Globoside <=> UDP + IV4-alpha-Gal-Gb4Cer (R11376, EC 2.4.1.228). Catalysed by lactosylceramide 4-alpha-galactosyltransferase: A4GALT.
IV4-alpha-Gal-Gb4Cer => NORint. UDP-N-acetyl-D-galactosamine + IV4-alpha-Gal-Gb4Cer <=> UDP + NORint (R11379, EC 2.4.1.79). Catalysed by galactosylgalactosylglucosylceramide beta-D-acetylgalactosaminyltransferase: B3GALNT1.
NORint => NOR2 antigen. UDP-D-galactose + NORint <=> UDP + NOR2 antigen (R11377, EC 2.4.1.228). Catalysed by lactosylceramide 4-alpha-galactosyltransferase: A4GALT.

## Modules complete in this genome
Glycosphingolipid biosynthesis, globo-series, LacCer => Gb4Cer (M00068)
